D-ribose degradation in Agrobacterium bohemicum

Class: Carbohydrate metabolism. Proteins placed by automatic annotation (unreviewed entries).

Sub-pathway: D-ribose 5-phosphate from beta-D-ribopyranose
Step 2 of 2: ribokinase (EC 2.7.1.15). Genes: rbsK (ATO67_12955, A0A135NZ35), rbsK (ATO67_07765, A0A135P1Z0)
  D-ribose + ATP = D-ribose 5-phosphate + ADP + H(+) [RHEA:13697]
